L-arginine biosynthesis in Bacteroides pyogenes

Class: Amino-acid biosynthesis. Proteins placed by automatic annotation (unreviewed entries).

Sub-pathway: L-arginine from L-ornithine and carbamoyl phosphate
Step 3 of 3: argininosuccinate lyase (EC 4.3.2.1). Genes: argH (FNJ60_11540, A0A5D3FCH0)
  2-(N(omega)-L-arginino)succinate = fumarate + L-arginine [RHEA:24020]

Sub-pathway: N(2)-acetyl-L-ornithine from L-glutamate
Step 2 of 4: acetylglutamate kinase (EC 2.7.2.8). Genes: argB (FNJ60_01035, A0A5D3ES71)
  N-acetyl-L-glutamate + ATP = N-acetyl-L-glutamyl 5-phosphate + ADP [RHEA:14629]
Step 3 of 4: N-acetyl-gamma-glutamyl-phosphate reductase (EC 1.2.1.38). Genes: argC (FNJ60_11590, A0A5D3F062)
  N-acetyl-L-glutamate 5-semialdehyde + phosphate + NADP(+) = N-acetyl-L-glutamyl 5-phosphate + NADPH + H(+) [RHEA:21588]

Not placed at a step:
Member: N-succinylornithine carbamoyltransferase (EC 2.1.3.11). Genes: argF' (FNJ60_11230, A0A5D3FD12)
  N(2)-succinyl-L-ornithine + carbamoyl phosphate = N(2)-succinyl-L-citrulline + phosphate + H(+) [RHEA:25884]
Other members. Genes: argR (FNJ60_11605, A0A5D3E8T5), FNJ60_11595 (A0A5D3EAD5)
